MapMan bin: Cell cycle organisation > mitosis and meiosis > meiotic recombination > meiotic initiation > chromosome axis protein (ASY4)
Species: Cenchrus purpureus
Database: MapMan bin assignment (PLAZA 5.0)
Identifier: 13.3.5.1.6
Parent bin: Cell cycle organisation > mitosis and meiosis > meiotic recombination > meiotic initiation

Genes assigned to this bin (2):
- GWHGAORA009055
- GWHGAORA050108
